Organism: Populus trichocarpa

Inferred computationally, by protein orthology, from the curated rice pathway; names of forms and residue numbers follow that pathway's proteins.

Steps (the source gives no order; links and order are inferred where one step's product is used by another):

(1) IAA efflux into nucleus
Reaction: PIN/IAA [cytosol] → IAA [nucleoplasm]
Where:
  PIN/IAA = complex of PIN protein, IAA
  PIN protein = any of Homologues of PIN 1 (LOC_OS02G50960), Homologues of PIN 1b (LOC_OS11G04190), Homologues of PIN 3a (LOC_OS01G45550)
  Homologues of PIN 1 (LOC_OS02G50960) = any of LOC7474822, LOC7486726
  Homologues of PIN 1b (LOC_OS11G04190) = any of LOC7479666, LOC7464092
  Homologues of PIN 3a (LOC_OS01G45550) = any of LOC7475532, LOC7488396
  IAA = indole-3-acetic acid
Followed by: step 2

(2) TIRI-IAA-AUX/IAA interaction (Auxin binds TIR1 and Aux/IAA)
Reaction: IAA + AUX/IAA protein + TIR1/AFB like → TIR1-IAA-AUX/IAA complex
Compartment: nucleoplasm
Where:
  AUX/IAA protein = any of Homologues of IAA/AUX (LOC_Os06g22870), Homologues of OsIAA10 - Auxin-responsive Aux/IAA gene family member (LOC_OS02G57250), Homologues of OsIAA11, Homologues of OsIAA17 - Auxin-responsive Aux/IAA gene family member (LOC_OS05G14180), Homologues of OsIAA18 - Auxin-responsive Aux/IAA gene family member (LOC_OS05G44810), Homologues of OsIAA4 - Auxin-responsive Aux/IAA gene family member (LOC_OS01G18360)
  Homologues of IAA/AUX (LOC_Os06g22870) = any of LOC7475084, LOC7483540, LOC18100429
  Homologues of OsIAA10 - Auxin-responsive Aux/IAA gene family member (LOC_OS02G57250) = any of LOC7459543, LOC7475425, LOC7494754
  Homologues of OsIAA11 = any of LOC7480000, LOC7473446, LOC18098973, LOC7474609, LOC7498041, LOC7454323
  Homologues of OsIAA17 - Auxin-responsive Aux/IAA gene family member (LOC_OS05G14180) = any of LOC7483540, LOC7475084, LOC18100429
  Homologues of OsIAA18 - Auxin-responsive Aux/IAA gene family member (LOC_OS05G44810) = any of LOC7475101, LOC7461936
  Homologues of OsIAA4 - Auxin-responsive Aux/IAA gene family member (LOC_OS01G18360) = any of LOC7481449, LOC7455385
  TIR1/AFB like = any of Homologues of AFB like (LOC_Os03g08850), Homologues of TIR1, Homologues of AFB like (LOC_Os11g31620)
  Homologues of AFB like (LOC_Os03g08850) = any of LOC7486562, LOC7467186
  Homologues of TIR1 = any of LOC7491325, LOC18111294
  Homologues of AFB like (LOC_Os11g31620) = any of LOC7495822, LOC18107123
  TIR1-IAA-AUX/IAA complex = complex of AUX/IAA protein, TIR1/AFB like, IAA
Followed by: step 3

(3) Ubiquitination and degradation of AUX/IAA
Inputs: TIR1-IAA-AUX/IAA complex
Compartment: nucleoplasm

(4) ARF inactivation by AUX/IAA
Reaction: ARF + AUX/IAA protein → AUX/IAA-ARF complex
Compartment: nucleoplasm
Where:
  ARF = any of Homologues of ARF (LOC_Os11g32110), Homologues of ARF (LOC_Os10g33940), Homologues of ARF (LOC_Os06g46410), LOC7467924, Homologues of ARF15, Homologues of ARF (LOC_Os04g59430), Homologues of ARF12, Homologues of ARF (LOC_Os04g56850), Homologues of auxin response factor (LOC_OS01G70270), Homologues of auxin response factor 7 (LOC_OS02G35140)
  Homologues of ARF (LOC_Os11g32110) = any of LOC7496534, LOC7456643, LOC7491424, LOC7484881
  Homologues of ARF (LOC_Os10g33940) = any of LOC7491129, Potri.016G090300.v4.1, LOC18100187, LOC7468418, LOC18098203, LOC7494951
  Homologues of ARF (LOC_Os06g46410) = any of LOC7464667, LOC7480706
  Homologues of ARF15 = any of LOC18103082, LOC7470245
  Homologues of ARF (LOC_Os04g59430) = any of LOC7460924, LOC7495122
  Homologues of ARF12 = any of LOC18106532, LOC7487430
  Homologues of ARF (LOC_Os04g56850) = any of LOC7490662, LOC7477660
  Homologues of auxin response factor (LOC_OS01G70270) = any of LOC7491424, LOC7456643, LOC7496534, LOC7484881
  Homologues of auxin response factor 7 (LOC_OS02G35140) = any of LOC18098365, LOC18096589
  AUX/IAA-ARF complex = complex of ARF, AUX/IAA protein

(5) ROP activation
Reaction: ROP-GDP (LOC_Os02g58730-GDP) → ROP-GTP (LOC_Os02g58730-GTP)
Compartment: cytosol
Activated by: LOC7485423
Where:
  ROP-GDP (LOC_Os02g58730-GDP) = complex of Homologues of ROP 6 Like (LOC_Os02g58730), GDP
  Homologues of ROP 6 Like (LOC_Os02g58730) = any of LOC7453646, LOC7472117
  ROP-GTP (LOC_Os02g58730-GTP) = complex of Homologues of ROP 6 Like (LOC_Os02g58730), GTP

(6) Clathrin-mediated endocytosis of PIN protein
Reaction: PIN [plasma membrane] → PIN protein [endosome]
Where:
  PIN = any of Homologues of PIN 1 (LOC_OS02G50960), Homologues of PIN 1b (LOC_OS11G04190), Homologues of PIN 3a (LOC_OS01G45550)

Genes (54): LOC18096589, LOC18098203, LOC18098365, LOC18098973, LOC18100187, LOC18100429, LOC18103082, LOC18106532, LOC18107123, LOC18111294, LOC7453646, LOC7454323, LOC7455385, LOC7456643, LOC7459543, LOC7460924, LOC7461936, LOC7464092, LOC7464667, LOC7467186, LOC7467924, LOC7468418, LOC7470245, LOC7472117, LOC7473446, LOC7474609, LOC7474822, LOC7475084, LOC7475101, LOC7475425, LOC7475532, LOC7477660, LOC7479666, LOC7480000, LOC7480706, LOC7481449, LOC7483540, LOC7484881, LOC7485423, LOC7486562, LOC7486726, LOC7487430, LOC7488396, LOC7490662, LOC7491129, LOC7491325, LOC7491424, LOC7494754, LOC7494951, LOC7495122, LOC7495822, LOC7496534, LOC7498041, Potri.016G090300.v4.1

Pathway: Auxin signalling
Plant Reactome R-PTI-5608118; GO: auxin-activated signaling pathway (GO:0009734)

Parent pathway: Hormone signaling, transport, and metabolism; Regulation of seed size